Organism: Hirundo rustica rustica. Proteins placed by automatic annotation (unreviewed entries).

Sub-pathway: creatine from L-arginine and glycine
Step 1 of 2: glycine amidinotransferase (EC 2.1.4.1). Genes: DUI87_29169 (A0A3M0J6G0)
  L-arginine + glycine = guanidinoacetate + L-ornithine [RHEA:13201]

Not placed at a step:
Other members. Genes: DUI87_22649 (A0A3M0JIM5)

Pathway: creatine biosynthesis (amine and polyamine biosynthesis) in Hirundo rustica rustica.
